Organism: Daucus carota
Source: MapMan bin assignment (PLAZA 5.0)

Genes assigned to this bin (1):
- DCAR_018192

MapMan bin: External stimuli response > light > UV-B light > regulatory protein (RUP)
Identifier: 26.1.3.3
Parent bin: External stimuli response > light > UV-B light
